Atrazine degradation in Pseudolabrys taiwanensis

Class: Xenobiotic degradation. Proteins placed by automatic annotation (unreviewed entries).

Sub-pathway: biuret from cyanurate
Step 1 of 1: cyanuric acid amidohydrolase (EC 3.5.2.15). Genes: DW352_13285 (A0A346A4D1)
  cyanurate + H2O = 1-carboxybiuret + H(+) [RHEA:70363]
